A KEGG organism pathway
Organism: Temnothorax nylanderi (Eukaryotes > Animals > Insects > Hymenoptera)
Projected from a reference pathway through KEGG orthologs, so not all of it need apply to this organism.
Only part of this genome's gene assignments is listed here.

Genes
- Dnapol-delta (139770915): DNA polymerase delta subunit 1 [K02327; EC 2.7.7.7]
- 139772900: DNA polymerase delta subunit 3 [K03504]
- Pcna (139781078): proliferating cell nuclear antigen [K04802]
- Spel1 (139772145): DNA mismatch repair protein MSH2 [K08735]
- Gnf1 (139772834): replication factor C subunit 1 [K10754]
- 139777035: replication factor C subunit 2/4 [K10755]
- Rfc4 (139786931): replication factor C subunit 2/4 [K10755]
- 139768149: replication factor C subunit 5-like [K10756]

The pathway described above: Mismatch repair - Temnothorax nylanderi
KEGG pathway tny03430
Class: Genetic Information Processing > Replication and repair
